Protoheme biosynthesis in Streptomyces griseoruber

Class: Porphyrin-containing compound metabolism. Proteins placed by automatic annotation (unreviewed entries).

Member: coproporphyrinogen III oxidase (coproporphyrin-forming) (EC 1.3.3.15). Genes: AQJ64_01270 (A0A101TBK1)
  coproporphyrinogen III + 3 O2 = coproporphyrin III + 3 H2O2 [RHEA:43436]
Member: coproporphyrin ferrochelatase (EC 4.99.1.9). Genes: cpfC (AQJ64_00275, A0A117RGA2)
  Fe-coproporphyrin III + 2 H(+) = coproporphyrin III + Fe(2+) [RHEA:49572]
